One subsystem of 71388.4 (emmamglass/ProbioticsAndWomensHealth), a genome-scale metabolic model of Vibrio halioticoli: 16 reactions and 25 genes.
The model file names no subsystems; reactions are grouped by the subsystem or pathway that their identifiers have in BiGG, VMH, KEGG or MetaCyc, so a group may be only a fragment of its pathway.
The model names genes by KEGG entries, such as vbr:A6E01_14270. These are probably homologs, not this organism's own genes.

reaction | equation | compartment | EC | gene rule | PMID
L-Lactate Dehydrogenase (Ferricytochrome) | 2 Cytochrome c3+ + L-Lactate ⇌ Pyruvate + 2 Cytochrome c2+ + 2 H+ | cytosol | 1.1.2.3 | vbr:A6E01_14270 | -
ATP:pyruvate, water phosphotransferase | H2O + ATP + Pyruvate → Phosphate + AMP + Phosphoenolpyruvate + 3 H+ | cytosol | 2.7.9.2 | vsp:VS_1407 or vcc:FAZ90_16635 | -
Phosphoenolpyruvate Carboxylase | H2O + CO2 + Phosphoenolpyruvate ⇌ Oxaloacetate + Phosphate + H+ | cytosol | 4.1.1.31 | vbr:A6E01_01015 | -
Oxaloacetate Carboxy-Lyase (Pyruvate-Forming) | Oxaloacetate + H+ → CO2 + Pyruvate | cytosol | 1.1.1.38, 1.1.1.40, 4.1.1.112 | vbr:A6E01_10725 or vbr:A6E01_10730 | -
Malate Dehydrogenase (Oxaloacetate Decarboxylating) (Nadp+) | NADP + L-Malate ⇌ NADPH + CO2 + Pyruvate | cytosol | 1.1.1.40 | vbr:A6E01_00985 | -
Pyruvate Formate Lyase | CoA + Pyruvate ⇌ Acetyl-CoA + Formate | cytosol | 2.3.1.54 | vbr:A6E01_05080 or senh:CFSAN002069_24145 | -
Malate Synthase | H2O + Acetyl-CoA + Glyoxalate → CoA + H+ + L-Malate | cytosol | 2.3.3.9, 4.1.3.2 | vbr:A6E01_15370 | -
'malic' enzyme | NAD + L-Malate ⇌ NADH + CO2 + Pyruvate | cytosol | 1.1.1.38, 1.1.1.39 | vbr:A6E01_07225 | -
D-Lactate Dehydrogenase | NAD + D-Lactate ⇌ NADH + Pyruvate + H+ | cytosol | 1.1.1.28 | vta:B0386 | -
NTP:pyruvate O2-phosphotransferase | NTP + Pyruvate ⇌ NDP + Phosphoenolpyruvate + H+ | cytosol | 2.7.1.40 | vbr:A6E01_01690 | -
Acetyl Adenylate:Coa Acetyltransferase | CoA + Acetyl adenylate ⇌ AMP + Acetyl-CoA + H+ | cytosol | 6.2.1.1 | vbr:A6E01_12220 | -
(R)-S-Lactoylglutathione methylglyoxal-lyase (isomerizing) | (R)-S-Lactoylglutathione ⇌ GSH + 2-Oxopropanal | cytosol | 4.4.1.5 | slt:Slit_1342 or siw:GH266_10455 or vbr:A6E01_04115 or vfi:VF_A0640 or ppi:YSA_06744 | -
Glyoxalase Ii | H2O + (R)-S-Lactoylglutathione ⇌ D-Lactate + GSH + H+ | cytosol | 3.1.2.6 | vbr:A6E01_07070 or spdr:G6053_05305 or vbr:A6E01_09615 | -
D-Lactaldehyde Dehydrogenase | D-Lactaldehyde + NAD ⇌ NADH + H+ + 2-Oxopropanal | cytosol | 1.1.1.21, 1.1.1.78, 1.1.1.79 | pact:CA264_03335 | -
Acylphosphatase | H2O + Acetylphosphate → Phosphate + Acetate + H+ | cytosol | 3.6.1.7 | pecq:AD017_30410 or vbr:A6E01_06750 | -
ATP:acetate adenylyltransferase | ATP + Acetate → Acetyl adenylate + PPi | cytosol | 6.2.1.1 | vbr:A6E01_12220 | -

Subsystem: Pyruvate metabolism